L-cysteine biosynthesis in Pseudopedobacter saltans DSM 12145

Class: Amino-acid biosynthesis. Proteins placed by automatic annotation (unreviewed entries).

Sub-pathway: L-cysteine from L-serine
Step 2 of 2: cysteine synthase (EC 2.5.1.47). Genes: Pedsa_3672 (F0S5M7)
  O-acetyl-L-serine + hydrogen sulfide = L-cysteine + acetate [RHEA:14829]
